Organism: Zea mays
Source: MapMan bin assignment (PLAZA 5.0)

Genes assigned to this bin (7):
LOC100192807 LOC100193737 LOC100272729 LOC103625690 LOC103638679 Zm00001eb300830 Zm00001eb398440

MapMan bin: Coenzyme metabolism > tetrapyrrol biosynthesis > heme biosynthesis and modification > heme oxygenase
Identifier: 7.12.5.2
Parent bin: Coenzyme metabolism > tetrapyrrol biosynthesis > heme biosynthesis and modification
